Proline degradation in Anaplasma phagocytophilum HZ

Genome GCF_000013125.1 (Alphaproteobacteria); 1 of 2 orthologous groups present.

- PutA, Proline dehydrogenase (COG0506; EC 1.5.5.2): APH_RS02790 (WP_044108189.1, 1044 aa)
  L-proline + a quinone = (S)-1-pyrroline-5-carboxylate + a quinol + H(+)
Not found in this genome: AdhE (COG1012)
